Clostridium_sp__KNHs209_SEED_model (LuisSoares/MMinte): Glutathione metabolism
Organism: Kineothrix alysoides
5 reactions and 5 genes.
The model file names no subsystems; reactions are grouped by the subsystem or pathway that their identifiers have in BiGG, VMH, KEGG or MetaCyc, so a group may be only a fragment of its pathway.

reaction | equation | compartment | EC | gene rule | PMID
rxn00650_c0: L cysteinylglycine dipeptidase | H2O + Cys-Gly ⇌ Glycine + L-Cysteine | cytosol_0 | 3.4.11.1, 3.4.11.2, 3.4.11.23 | fig|1469948.3.peg.2969 or fig|1469948.3.peg.2328 | -
rxn00186_c0: 5 oxo L proline amidohydrolase ATP hydrolysing | 2 H2O + ATP + 5-Oxoproline → ADP + Phosphate + L-Glutamate + H+ | cytosol_0 | 3.5.2.9 | fig|1469948.3.peg.3623 | -
rxn00350_c0: glutathione gamma glutamylaminopeptidase | Cys-Gly + L-Glutamate → H2O + GSH | cytosol_0 | 2.3.2.2, 3.4.19.13 | unknown gene | -
rxn00205_c0: Glutathione:hydrogen-peroxide oxidoreductase | H2O2 + 2 GSH → 2 H2O + Oxidized glutathione | cytosol_0 | 1.11.1.9 | fig|1469948.3.peg.1667 or fig|1469948.3.peg.1667 | -
rxn06060_c0: Thiosulfate:thiol sulfurtransferase | 2 GSH + H2S2O3 ⇌ H+ + Sulfite + Oxidized glutathione + H2S | cytosol_0 | 2.8.1.3 | fig|1469948.3.peg.1481 | -